Gut microbiome atlas model msp_0454: Tryptophan metabolism
Organism: unclassified Clostridium (metagenomic species pangenome msp_0454)
7 reactions.
The model file names no subsystems; reactions are grouped by the subsystem or pathway that their identifiers have in BiGG, VMH, KEGG or MetaCyc, so a group may be only a fragment of its pathway.

1. N-Formylanthranilate amidohydrolase (rxn00729), EC 3.5.1.9
   H2O + Formylanthranilate <=> Formate + H+ + Anthranilate  (cytosol)

2. N-Formyl-L-kynurenine amidohydrolase (rxn01437), EC 3.5.1.9
   H2O + N-Formylkynurenine <=> Formate + H+ + L-Kynurenine  (cytosol)

3. Aryl-formylamine amidohydrolase (rxn03362), EC 3.5.1.9
   H2O + 5-Hydroxy-N-formylkynurenine <=> Formate + H+ + 5-Hydroxykynurenine  (cytosol)

4. Indole-3-acetaldehyde:NAD+ oxidoreductase (rxn01937), EC 1.2.1.3
   H2O + NAD + Indoleacetaldehyde => NADH + 2 H+ + Indoleacetate  (cytosol)

5. 3-Indoleacetonitrile aminohydrolase (rxn02219), EC 3.5.5.1
   2 H2O + 3-Indoleacetonitrile <=> NH3 + Indoleacetate  (cytosol)

6. Indole-3-acetamide amidohydrolase (rxn02222), EC 3.5.1.4
   H2O + Indole-3-acetamide => NH3 + Indoleacetate  (cytosol)

7. 5-Hydroxyindoleacetaldehyde:NAD+ oxidoreductase (rxn03354), EC 1.2.1.3
   H2O + NAD + 5-Hydroxyindoleacetaldehyde => NADH + 2 H+ + 5-Hydroxyindoleacetate  (cytosol)